Organism: Glycine max
Source: MapMan bin assignment (PLAZA 5.0)

Genes assigned to this bin (3):
- LOC100785822 (receptor protein-tyrosine kinase CEPR1)
- LOC100789704 (receptor-like protein kinase HSL1-like)
- LOC100808284 (receptor protein-tyrosine kinase CEPR1)

MapMan bin: Phytohormone action > signalling peptides > NCRP (non-cysteine-rich-peptide) category > CEP-peptide activity > CEP-peptide receptor (CEPR)
Identifier: 11.10.1.3.2
Parent bin: Phytohormone action > signalling peptides > NCRP (non-cysteine-rich-peptide) category > CEP-peptide activity
